# Starch and sucrose metabolism - Anthonomus grandis grandis (boll weevil)
KEGG pathway agrg00500
Organism: Anthonomus grandis grandis (boll weevil) (Eukaryotes > Animals > Insects > Coleoptera)
Projected from a reference pathway through KEGG orthologs, so not all of it need apply to this organism.
Only part of this genome's gene assignments is listed here.
Class: Metabolism > Carbohydrate metabolism

Glycogen degradation, glycogen => glucose-6P (module M00855, complete in this genome)
1) Starch => D-Glucose 1-phosphate. Starch + Orthophosphate <=> Amylose + D-Glucose 1-phosphate (R02111, EC 2.4.1.1). Catalysed by glycogen phosphorylase: 126738877; glycogen debranching enzyme: 126748151.
2) D-Glucose 1-phosphate <=> D-Glucose 6-phosphate (R08639, EC 5.4.2.2). Catalysed by phosphoglucomutase: Pgm1 (126733643).

Glycogen biosynthesis, glucose-1P => glycogen/starch (module M00854, partly present)
1) D-Glucose 1-phosphate => UDP-glucose. UTP + D-Glucose 1-phosphate <=> Diphosphate + UDP-glucose (R00289, EC 2.7.7.9). Catalysed by UTP--glucose-1-phosphate uridylyltransferase: 126736893.
2) UDP-glucose => Amylose. UDP-glucose + Amylose <=> UDP + Amylose (R00292, EC 2.4.1.11). Catalysed by glycogen synthase: GlyS (126740131).
3) From the substrate of step 1: D-Glucose 1-phosphate => ADP-glucose. Reaction R00948.
4) ADP-glucose => Amylose. Reaction R02421.
5) Amylose <=> Starch (R02110, EC 2.4.1.18). Catalysed by 1,4-alpha-glucan branching enzyme: 126748704.

Further reactions
  D-Glucose => D-Glucose 6-phosphate. ATP + D-Glucose <=> ADP + D-Glucose 6-phosphate (R00299, EC 2.7.1.1). Catalysed by hexokinase: 126740561, 126740562, 126740896.
  alpha,alpha-Trehalose => D-Glucose. alpha,alpha-Trehalose + H2O <=> 2 D-Glucose (R00010, EC 3.2.1.28). Catalysed by alpha,alpha-trehalase: 126735169, 126737351, 126745534, 126745908, 126748159.
  D-Glucose 6-phosphate <=> D-Fructose 6-phosphate (R00771, EC 5.3.1.9). Catalysed by glucose-6-phosphate isomerase: 126742063.
  UDP-glucose + D-Glucose 6-phosphate => alpha,alpha'-Trehalose 6-phosphate. UDP-glucose + alpha-D-Glucose 6-phosphate <=> UDP + alpha,alpha'-Trehalose 6-phosphate (R02737, EC 2.4.1.15). Catalysed by trehalose 6-phosphate synthase/phosphatase: Tps1 (126741605).
  alpha,alpha'-Trehalose 6-phosphate => alpha,alpha-Trehalose. alpha,alpha'-Trehalose 6-phosphate + H2O <=> alpha,alpha-Trehalose + Orthophosphate (R02778, EC 3.1.3.12). Catalysed by trehalose 6-phosphate synthase/phosphatase: Tps1.
  Starch <=> Dextrin + Maltose (R02112, EC 3.2.1.1). Catalysed by alpha-amylase: 126734398, 126737695.
  Maltose => D-Glucose. Maltose + H2O <=> 2 D-Glucose (R00028, EC 3.2.1.20). Catalysed by alpha-glucosidase: 126737257, 126737258, 126740479; lysosomal alpha-glucosidase: 126734155, 126739398.
  Maltodextrin => Maltose. Maltodextrin + H2O <=> Maltose (R11262, EC 3.2.1.1). Catalysed by alpha-amylase: 126734398, 126737695.
  Sucrose => D-Glucose + D-Fructose. Sucrose + H2O <=> D-Fructose + D-Glucose (R00801, EC 3.2.1.20, 3.2.1.26). Catalysed by alpha-glucosidase: 126737257, 126737258, 126740479; beta-fructofuranosidase: 126738171; lysosomal alpha-glucosidase: 126734155, 126739398.
  D-Fructose => D-Fructose 6-phosphate. ATP + D-Fructose <=> ADP + D-Fructose 6-phosphate (R00760, EC 2.7.1.1). Catalysed by hexokinase: 126740561, 126740562, 126740896.
  Sucrose 6-phosphate => D-Fructose + D-Glucose 6-phosphate. Sucrose 6-phosphate + H2O <=> D-Fructose + D-Glucose 6-phosphate (R03921, EC 3.2.1.26). Catalysed by beta-fructofuranosidase: 126738171.

Other genes on the map
  126742732: phosphopentomutase [K15779; EC 5.4.2.2, 5.4.2.7]
  126748126: phosphopentomutase-like isoform X1 [K15779; EC 5.4.2.2, 5.4.2.7]

Modules complete in this genome
  Glycogen degradation, glycogen => glucose-6P (M00855)
